Organism: Kockovaella imperatae. Proteins placed by automatic annotation (unreviewed entries).

Other members. Genes: BD324DRAFT_668851 (A0A1Y1U5U6), BD324DRAFT_616509 (A0A1Y1UPZ9)

Pathway: fatty acid beta-oxidation (lipid metabolism) in Kockovaella imperatae.
